Organism: Bythopirellula polymerisocia. Proteins placed by automatic annotation (unreviewed entries).

Sub-pathway: lipid IV(A) from (3R)-3-hydroxytetradecanoyl-[acyl-carrier-protein] and UDP-N-acetyl-alpha-D-glucosamine
Step 2 of 6: UDP-3-O-acyl-N-acetylglucosamine deacetylase (EC 3.5.1.108). Genes: lpxC (Pla144_31490, A0A5C6CPH7)
  a UDP-3-O-[(3R)-3-hydroxyacyl]-N-acetyl-alpha-D-glucosamine + H2O = a UDP-3-O-[(3R)-3-hydroxyacyl]-alpha-D-glucosamine + acetate [RHEA:67816]
Step 6 of 6: tetraacyldisaccharide 4'-kinase (EC 2.7.1.130). Genes: lpxK (Pla144_42190, A0A5C6CER2)
  a lipid A disaccharide + ATP = a lipid IVA + ADP + H(+) [RHEA:67840]

Pathway: lipid IV(A) biosynthesis (glycolipid biosynthesis) in Bythopirellula polymerisocia.
